Geobacter sp. SVR
=================

Carbohydrate-active enzymes of this genome, by CAZy family (locus or protein name [GenBank protein]).
Taxonomy ID: 2495594
Lineage: cellular organisms; Bacteria; Pseudomonadati; Thermodesulfobacteriota; Desulfuromonadia; Geobacterales; Geobacteraceae; Geobacter; unclassified Geobacter
Glycoside Hydrolases (GH) in 22 proteins; GlycosylTransferases (GT) in 88 proteins; Carbohydrate Esterases (CE) in 1 proteins; Carbohydrate-Binding Modules (CBM) in 8 proteins

GH13 (3): GSVR_12210 [BCS52913.1]; GSVR_39790 [BCS55671.1]; GSVR_18610 [BCS53553.1]
GH15 (3): GSVR_39390 [BCS55631.1]; GSVR_25230 (fragment) [BCS54215.1]; GSVR_32470 [BCS54939.1]
GH19 (2): GSVR_34860 [BCS55178.1]; GSVR_28500 [BCS54542.1]
GH23 (3): GSVR_12890 [BCS52981.1]; GSVR_32200 [BCS54912.1]; GSVR_21660 [BCS53858.1]
GH23+CBM50+CBM50 (1): GSVR_41700 [BCS55862.1]
GH57 (2): GSVR_05050 [BCS52197.1]; GSVR_18620 [BCS53554.1]
GH65 (1): GSVR_11980 [BCS52890.1]
GH77 (1): GSVR_22380 (MalQ) [BCS53930.1]
GH90 (1): GSVR_16090 [BCS53301.1]
GH176 (1): GSVR_08580 [BCS52550.1]
GHnc (3): GSVR_12180 [BCS52910.1]; GSVR_01630 [BCS51855.1]; GSVR_30250 [BCS54717.1]
GT2 (28): GSVR_04340 [BCS52126.1]; GSVR_04880 [BCS52180.1]; GSVR_00360 [BCS51728.1]; GSVR_04370 [BCS52129.1]; GSVR_07260 [BCS52418.1]; GSVR_15510 [BCS53243.1]; GSVR_15410 [BCS53233.1]; GSVR_44140 [BCS56106.1]; GSVR_43980 [BCS56090.1]; GSVR_32780 [BCS54970.1]; GSVR_31810 [BCS54873.1]; GSVR_19680 [BCS53660.1]; GSVR_31820 [BCS54874.1]; GSVR_38150 [BCS55507.1]; GSVR_40280 [BCS55720.1]; GSVR_42700 [BCS55962.1]; GSVR_32770 [BCS54969.1]; GSVR_33990 [BCS55091.1]; GSVR_26130 [BCS54305.1]; GSVR_32590 [BCS54951.1]; GSVR_32700 [BCS54962.1]; GSVR_38220 [BCS55514.1]; GSVR_32750 [BCS54967.1]; GSVR_42850 (fragment) [BCS55977.1]; GSVR_32620 [BCS54954.1]; GSVR_43000 [BCS55992.1]; GSVR_20660 (XapF) [BCS53758.1]; GSVR_33170 (fragment) [BCS55009.1]
GT2+GT2 (1): GSVR_42890 [BCS55981.1]
GT4 (24): GSVR_13050 [BCS52997.1]; GSVR_08570 [BCS52549.1]; GSVR_02920 [BCS51984.1]; GSVR_02870 [BCS51979.1]; GSVR_02910 [BCS51983.1]; GSVR_04280 [BCS52120.1]; GSVR_16780 [BCS53370.1]; GSVR_33230 [BCS55015.1]; GSVR_20740 (WbpX) [BCS53766.1]; GSVR_20750 [BCS53767.1]; GSVR_31800 [BCS54872.1]; GSVR_32690 [BCS54961.1]; GSVR_31790 [BCS54871.1]; GSVR_42690 (fragment) [BCS55961.1]; GSVR_33250 [BCS55017.1]; GSVR_32630 [BCS54955.1]; GSVR_33980 [BCS55090.1]; GSVR_33460 [BCS55038.1]; GSVR_33200 (fragment) [BCS55012.1]; GSVR_32460 [BCS54938.1]; GSVR_32580 (fragment) [BCS54950.1]; GSVR_42950 (fragment) [BCS55987.1]; GSVR_31830 [BCS54875.1]; GSVR_37420 [BCS55434.1]
GT4+GT9 (1): GSVR_20720 [BCS53764.1]
GT5 (1): GSVR_00520 (Glga1) [BCS51744.1]
GT9 (5): GSVR_07300 [BCS52422.1]; GSVR_07250 [BCS52417.1]; GSVR_07160 (fragment) [BCS52408.1]; GSVR_07180 [BCS52410.1]; GSVR_20770 [BCS53769.1]
GT11 (1): GSVR_02850 (fragment) [BCS51977.1]
GT14 (1): GSVR_29550 [BCS54647.1]
GT19 (1): GSVR_07370 (LpxB) [BCS52429.1]
GT20 (1): GSVR_15000 (OtsA) [BCS53192.1]
GT21 (1): GSVR_38970 (HpnI) [BCS55589.1]
GT28 (1): GSVR_06030 (MurG) [BCS52295.1]
GT30 (1): GSVR_07330 (KdtA) [BCS52425.1]
GT35 (2): GSVR_43370 (GlgP) [BCS56029.1]; GSVR_41470 [BCS55839.1]
GT39 (2): GSVR_13120 [BCS53004.1]; GSVR_04250 (PmT) [BCS52117.1]
GT41 (3): GSVR_42980 [BCS55990.1]; GSVR_42930 [BCS55985.1]; GSVR_42940 [BCS55986.1]
GT51 (4): GSVR_06950 (MrcA) [BCS52387.1]; GSVR_03860 [BCS52078.1]; GSVR_08740 [BCS52566.1]; GSVR_37440 [BCS55436.1]
GT83 (1): GSVR_39620 [BCS55654.1]
GT105 (1): GSVR_04360 [BCS52128.1]
GT117 (1): GSVR_22480 [BCS53940.1]
GT119 (2): GSVR_06020 (FtsW) [BCS52294.1]; GSVR_27890 (RodA) [BCS54481.1]
GTnc (4): GSVR_34000 [BCS55092.1]; GSVR_42650 [BCS55957.1]; GSVR_32760 [BCS54968.1]; GSVR_39990 [BCS55691.1]
CE11 (1): GSVR_14430 (LpxC) [BCS53135.1]
CBM48+GH13 (1): GSVR_18630 (TreZ) [BCS53555.1]
CBM50 (5): GSVR_03250 [BCS52017.1]; GSVR_05000 [BCS52192.1]; GSVR_06470 [BCS52339.1]; GSVR_20070 [BCS53699.1]; GSVR_39650 [BCS55657.1]
CBM50+CBM50 (1): GSVR_34450 [BCS55137.1]